A KEGG organism pathway
Organism: Pseudanabaena sp. ABRG5-3 (Prokaryotes > Bacteria > Cyanobacteriota > Pseudanabaena)
Derived from the reference map by orthology, which does not show that the pathway is active here.

## Reactions
Urea => CO2. Urea + H2O <=> CO2 + 2 Ammonia (R00131, EC 3.5.1.5). Catalysed by urease subunit alpha: ureC (ABRG53_1521); urease subunit beta: ureB (ABRG53_1519); urease subunit gamma: ureA (ABRG53_1517).
Urea => HCO3-. Urea + 2 H2O <=> HCO3- + 2 Ammonia (R13420, EC 3.5.1.5). Catalysed by urease subunit alpha: ureC; urease subunit beta: ureB; urease subunit gamma: ureA.
Cyanuric acid => 1-Carboxybiuret. Cyanuric acid + H2O <=> 1-Carboxybiuret (R12332, EC 3.5.2.15). Catalysed by cyanuric acid amidohydrolase: ABRG53_c018.
Biuret => Urea-1-carboxylate. Biuret + H2O <=> Urea-1-carboxylate + Ammonia (R05563, EC 3.5.1.84). Catalysed by biuret amidohydrolase: ABRG53_3953.
Triuret + H2O <=> 1-Carboxybiuret + Ammonia (R13636, EC 3.5.2.-). Catalysed by triuret hydrolase: ABRG53_3950.

This pathway is Atrazine degradation - Pseudanabaena sp. ABRG5-3.
KEGG pathway pser00791
Class: Metabolism > Xenobiotics biodegradation and metabolism
